Pathway: O-Antigen repeat unit biosynthesis - Mycolicibacterium hassiacum
KEGG pathway mhas00542
Organism: Mycolicibacterium hassiacum (Prokaryotes > Bacteria > Actinomycetota > Mycolicibacterium)
Derived from the reference map by orthology, which does not show that the pathway is active here.
Class: Metabolism > Glycan biosynthesis and metabolism

Genes:
wecA (MHAS_02709): Decaprenyl-phosphate N-acetylglucosaminephosphotransferase [K02851; EC 2.7.8.33, 2.7.8.35]
